Pyridoxal 5'-phosphate biosynthesis in Fictibacillus macauensis ZFHKF-1

Class: Cofactor biosynthesis. Proteins placed by automatic annotation (unreviewed entries).

Member: pyridoxal 5'-phosphate synthase (glutamine hydrolyzing) (EC 4.3.3.6). Genes: pdxS (A374_18674, I8UAG8)
  aldehydo-D-ribose 5-phosphate + D-glyceraldehyde 3-phosphate + L-glutamine = pyridoxal 5'-phosphate + L-glutamate + phosphate + 3 H2O + H(+) [RHEA:31507]
Member: pyridoxal 5'-phosphate synthase (glutamine hydrolyzing) (EC 4.3.3.6); glutaminase (EC 3.5.1.2). Genes: pdxT (A374_18669, I8ADY1)
  aldehydo-D-ribose 5-phosphate + D-glyceraldehyde 3-phosphate + L-glutamine = pyridoxal 5'-phosphate + L-glutamate + phosphate + 3 H2O + H(+) [RHEA:31507]
  L-glutamine + H2O = L-glutamate + NH4(+) [RHEA:15889]
